L-lysine biosynthesis via DAP pathway in Halobacterium salinarum NRC-1

Class: Amino-acid biosynthesis. Proteins placed by automatic annotation (unreviewed entries).

Sub-pathway: (S)-tetrahydrodipicolinate from L-aspartate
Step 1 of 4: aspartate kinase (EC 2.7.2.4). Genes: lysC (VNG_2374G, Q9HMV1)
  L-aspartate + ATP = 4-phospho-L-aspartate + ADP [RHEA:23776]
